Organism: Thiobaca trueperi. Proteins placed by automatic annotation (unreviewed entries).

Member: glycine hydroxymethyltransferase (EC 2.1.2.1). Genes: glyA (EDC35_101409, A0A4R3NAP5)
  (6R)-5,10-methylene-5,6,7,8-tetrahydrofolate + glycine + H2O = (6S)-5,6,7,8-tetrahydrofolate + L-serine [RHEA:15481]
Member: methylenetetrahydrofolate reductase (NADH) (EC 1.5.1.54); methylenetetrahydrofolate reductase [NAD(P)H] (EC 1.5.1.20). Genes: EDC35_104335 (A0A4R3N0P3)
  (6S)-5-methyl-5,6,7,8-tetrahydrofolate + NAD(+) = (6R)-5,10-methylene-5,6,7,8-tetrahydrofolate + NADH + H(+) [RHEA:19821]
Member: methylenetetrahydrofolate dehydrogenase (NADP(+)) (EC 1.5.1.5); methenyltetrahydrofolate cyclohydrolase (EC 3.5.4.9). Genes: folD (EDC35_10993, A0A4R3MT93)
  (6R)-5,10-methylene-5,6,7,8-tetrahydrofolate + NADP(+) = (6R)-5,10-methenyltetrahydrofolate + NADPH [RHEA:22812]
  (6R)-5,10-methenyltetrahydrofolate + H2O = (6R)-10-formyltetrahydrofolate + H(+) [RHEA:23700]

Pathway: tetrahydrofolate interconversion (one-carbon metabolism) in Thiobaca trueperi.
